One subsystem of AGORA2 Escherichia coli MS 79 10, a genome-scale metabolic model of Escherichia coli MS 79 10, version 2.01: 35 reactions and 21 genes.

1. Ethanolamine ammonia-lyase, EC 4.3.1.7
   Ethanolamine -> Acetaldehyde + Ammonium  (cytosol)
   Genes: HMPREF9349_RS19020 or HMPREF9349_RS19025

2. glucosamine-1-phosphate N-acetyltransferase, EC 2.3.1.157
   Acetyl-CoA + D-Glucosamine 1-phosphate -> N-Acetyl-D-glucosamine 1-phosphate + CoA + H+  (cytosol)
   Genes: HMPREF9349_RS20935 and HMPREF9349_RS20935

3. glutamine synthetase (uaaAgld), EC 6.3.1.2
   ATP + Ammonium + Undecaprenyl-diphospho-N-acetylmuramoyl-(N-acetylglucosamine)-L-alanyl-D-glutamyl-L-lysyl-D-alanyl-D-alanine -> ADP + H+ + phosphate + Undecaprenyl-diphospho-N-acetylmuramoyl-(N-acetylglucosamine)-L-alanyl-D-glutaminyl-L-lysyl-D-alanyl-D-alanine  (cytosol)
   Genes: HMPREF9349_RS10760

4. 3-hydroxybutyryl-CoA dehydrogenase, EC 1.1.1.157
   3-hydroxyadipyl-CoA + NAD+ -> 2 H+ + NADH + 3-Oxoadipyl-CoA  (cytosol)

5. Hexadecanoyl(palmitoyl)-glycerol-3-phosphate O-acyltransferase
   Glycerol 3-phosphate + fa6coa,Iso-C16:0 CoA Isohexadecanoyl-CoA <-> 1-hexadecanoyl-sn-glycerol 3-phosphate + CoA  (cytosol)
   Genes: HMPREF9349_RS17835 or (HMPREF9349_RS15735 and HMPREF9349_RS01845)

6. phosphoglucosamine mutase, EC 5.4.2.10
   D-Glucosamine 1-phosphate <-> D-Glucosamine 6-phosphate  (cytosol)
   Genes: HMPREF9349_RS13475

7. Stearoyl-glycerol-3-phosphate O-acyltransferase
   Glycerol 3-phosphate + Stearoyl-CoA (n-C18:0CoA) -> 1-octadecanoyl-sn-glycerol 3-phosphate + CoA  (cytosol)
   Genes: HMPREF9349_RS17835 or (HMPREF9349_RS15735 and HMPREF9349_RS01845)

8. Tetradecanoyl-CoA(myristoyl)-glycerol-3-phosphate O-acyltransferase
   Glycerol 3-phosphate + Tetradecanoyl-CoA (n-C14:0CoA) <-> 1-tetradecanoyl-sn-glycerol 3-phosphate + CoA  (cytosol)
   Genes: HMPREF9349_RS17835 or (HMPREF9349_RS01845 and HMPREF9349_RS15735)

9. dTDP-4-amino-4,6-dideoxy-D-glucose transaminase, EC 2.6.1.59
   dTDP-4-dehydro-6-deoxy-alpha-D-glucose(2-) + L-glutamate -> 2-Oxoglutarate + dTDP-4-amino-4,6-dideoxy-D-galactose  (cytosol)
   Genes: HMPREF9349_RS14475

10. dTDP-4-amino-4,6-dideoxy-D-glucose acetyltransferase, EC 2.3.1.210
   Acetyl-CoA + dTDP-4-amino-4,6-dideoxy-D-galactose -> CoA + dTDP-4-acetamido-4,6-dideoxy-D-galactose + H+  (cytosol)
   Genes: HMPREF9349_RS14480

11. DTDP-4-Dehydrorhamnose 3, 5-Epimerase, EC 5.1.3.13
   dTDP-4-dehydro-6-deoxy-alpha-D-glucose(2-) -> dTDP-4-dehydro-6-deoxy-L-mannose(2-)  (cytosol)

12. myristoyl-lipoteichoic acid synthesis (n=24), linked, N-acetylglucosamine substituted, EC 2.7.8.-
   Myristoyllipoteichoic acid (n=24), linked, unsubstituted + 24 UDP-N-acetyl-alpha-D-glucosamine(2-) <-> 24 H+ + Myristoyllipoteichoic acid (n=24), linked, N-acetyl-D-glucosamine + 24 UDP  (cytosol)
   Genes: HMPREF9349_RS14510

13. palmitoyl-lipoteichoic acid synthesis (n=24), linked, N-acetylglucosamine substituted, EC 2.7.8.-
   Palmitoyllipoteichoic acid (n=24), linked, unsubstituted + 24 UDP-N-acetyl-alpha-D-glucosamine(2-) <-> 24 H+ + Palmitoyllipoteichoic acid (n=24), linked, N-acetyl-D-glucosamine + 24 UDP  (cytosol)
   Genes: HMPREF9349_RS14510

14. stearoyl-lipoteichoic acid synthesis (n=24), linked, N-acetylglucosamine substituted, EC 2.7.8.-
   Stearoyllipoteichoic acid (n=24), linked, unsubstituted + 24 UDP-N-acetyl-alpha-D-glucosamine(2-) <-> 24 H+ + Stearoyllipoteichoic acid (n=24), linked, N-acetyl-D-glucosamine + 24 UDP  (cytosol)
   Genes: HMPREF9349_RS14510

15. anteisopentadecanoyl-lipoteichoic acid synthesis (n=24), linked, N-acetylglucosamine substituted, EC 2.7.8.-
   Anteisopentadecanoyllipoteichoic acid (n=24), linked, unsubstituted + 24 UDP-N-acetyl-alpha-D-glucosamine(2-) <-> Anteisopentadecanoyllipoteichoic acid (n=24), linked, N-acetyl-D-glucosamine + 24 H+ + 24 UDP  (cytosol)
   Genes: HMPREF9349_RS14510

16. anteisoheptadecanoyl-lipoteichoic acid synthesis (n=24), linked, N-acetylglucosamine substituted, EC 2.7.8.-
   Anteisoheptadecanoyllipoteichoic acid (n=24), linked, unsubstituted + 24 UDP-N-acetyl-alpha-D-glucosamine(2-) <-> Anteisoheptadecanoyllipoteichoic acid (n=24), linked, N-acetyl-D-glucosamine + 24 H+ + 24 UDP  (cytosol)
   Genes: HMPREF9349_RS14510

17. isotetradecanoyl-lipoteichoic acid synthesis (n=24), linked, N-acetylglucosamine substituted, EC 2.7.8.-
   Isotetradecanoyllipoteichoic acid (n=24), linked, unsubstituted + 24 UDP-N-acetyl-alpha-D-glucosamine(2-) <-> 24 H+ + Isotetradecanoyllipoteichoic acid (n=24), linked, N-acetyl-D-glucosamine + 24 UDP  (cytosol)
   Genes: HMPREF9349_RS14510

18. isopentadecanoyl-lipoteichoic acid synthesis (n=24), linked, N-acetylglucosamine substituted, EC 2.7.8.-
   Isopentadecanoyllipoteichoic acid (n=24), linked, unsubstituted + 24 UDP-N-acetyl-alpha-D-glucosamine(2-) <-> 24 H+ + Isopentadecanoyllipoteichoic acid (n=24), linked, N-acetyl-D-glucosamine + 24 UDP  (cytosol)
   Genes: HMPREF9349_RS14510

19. isohexadecanoyl-lipoteichoic acid synthesis (n=24), linked, N-acetylglucosamine substituted, EC 2.7.8.-
   Isohexadecanoyllipoteichoic acid (n=24), linked, unsubstituted + 24 UDP-N-acetyl-alpha-D-glucosamine(2-) <-> 24 H+ + Isohexadecanoyllipoteichoic acid (n=24), linked, N-acetyl-D-glucosamine + 24 UDP  (cytosol)
   Genes: HMPREF9349_RS14510

20. isoheptadecanoyl-lipoteichoic acid synthesis (n=24), linked, N-acetylglucosamine substituted, EC 2.7.8.-
   Isoheptadecanoyllipoteichoic acid (n=24), linked, unsubstituted + 24 UDP-N-acetyl-alpha-D-glucosamine(2-) <-> 24 H+ + Isoheptadecanoyllipoteichoic acid (n=24), linked, N-acetyl-D-glucosamine + 24 UDP  (cytosol)
   Genes: HMPREF9349_RS14510

21. UDP-N-acetylenolpyruvoylglucosamine reductase, EC 1.1.1.158
   H+ + NADPH + UDP-N-acetyl-3-O-(1-carboxyvinyl)-D-glucosamine -> NADP+ + UDP-N-acetylmuramate  (cytosol)
   Genes: HMPREF9349_RS04735

22. UDP-N-acetylmuramoyl-L-alanine synthetase, EC 6.3.2.8
   L-alanine + ATP + UDP-N-acetylmuramate -> ADP + H+ + phosphate + UDP-N-acetylmuramoyl-L-alanine  (cytosol)
   Genes: HMPREF9349_RS21830

23. UDP-N-acetylmuramoyl-L-alanyl-D-glutamate synthetase, EC 6.3.2.9
   ATP + D-Glutamate + UDP-N-acetylmuramoyl-L-alanine -> ADP + H+ + phosphate + UDP-N-acetylmuramoyl-L-alanyl-D-glutamate  (cytosol)
   Genes: HMPREF9349_RS21845

24. UDP-N-acetylmuramoyl-L-alanyl-D-glutamyl-meso-2,6-diaminopimelate synthetase, EC 6.3.2.13
   meso-2,6-Diaminoheptanedioate + ATP + UDP-N-acetylmuramoyl-L-alanyl-D-glutamate -> ADP + H+ + phosphate + UDP-N-acetylmuramoyl-L-alanyl-D-gamma-glutamyl-meso-2,6-diaminopimelate  (cytosol)
   Genes: HMPREF9349_RS21860

25. UDP-N-acetylmuramoyl-L-alanyl-D-glutamyl-meso-2,6-diaminopimeloyl-D-alanyl-D-alanine synthetase, EC 6.3.2.15
   D-Alanyl-D-alanine + ATP + UDP-N-acetylmuramoyl-L-alanyl-D-gamma-glutamyl-meso-2,6-diaminopimelate -> ADP + H+ + phosphate + UDP-N-acetylmuramoyl-L-alanyl-D-glutamyl-meso-2,6-diaminopimeloyl-D-alanyl-D-alanine  (cytosol)

26. phospho-N-acetylmuramoyl-pentapeptide-transferase (meso-2,6-diaminopimelate), EC 2.7.8.13
   Undecaprenyl phosphate + UDP-N-acetylmuramoyl-L-alanyl-D-glutamyl-meso-2,6-diaminopimeloyl-D-alanyl-D-alanine -> Undecaprenyl-diphospho-N-acetylmuramoyl-L-alanyl-D-glutamyl-meso-2,6-diaminopimeloyl-D-alanyl-D-alanine + UMP  (cytosol)
   Genes: HMPREF9349_RS21850

27. UDP-N-acetylglucosamine-N-acetylmuramyl-(pentapeptide)pyrophosphoryl-undecaprenol N-acetylglucosamine transferase, EC 2.4.1.227
   UDP-N-acetyl-alpha-D-glucosamine(2-) + Undecaprenyl-diphospho-N-acetylmuramoyl-L-alanyl-D-glutamyl-meso-2,6-diaminopimeloyl-D-alanyl-D-alanine -> H+ + Undecaprenyl-diphospho-N-acetylmuramoyl-(N-acetylglucosamine)-L-ala-D-glu-meso-2,6-diaminopimeloyl-D-ala-D-ala + UDP  (cytosol)
   Genes: HMPREF9349_RS21835

28. glutamine synthetase (uaagmda), EC 6.3.1.2
   ATP + Ammonium + Undecaprenyl-diphospho-N-acetylmuramoyl-(N-acetylglucosamine)-L-ala-D-glu-meso-2,6-diaminopimeloyl-D-ala-D-ala -> ADP + H+ + phosphate + Undecaprenyl-diphospho-N-acetylmuramoyl-(N-acetylglucosamine)-L-alanyl-D-glutaminyl-meso-2,6-diaminopimeloyl-D-alanyl-D-alanine  (cytosol)
   Genes: HMPREF9349_RS10760

29. Peptidoglycan subunit synthesis
   Peptidoglycan polymer (n-1 subunits) + H+ + Undecaprenyl-diphospho-N-acetylmuramoyl-(N-acetylglucosamine)-L-ala-D-glu-meso-2,6-diaminopimeloyl-D-ala-D-ala -> Peptidoglycan polymer (n subunits) + CO2 + Undecaprenyl diphosphate  (cytosol)
   Genes: HMPREF9349_RS08380 or HMPREF9349_RS10920

30. undecaprenyl-diphosphatase, EC 3.6.1.27
   H2O + Undecaprenyl diphosphate -> H+ + phosphate + Undecaprenyl phosphate  (cytosol)
   Genes: HMPREF9349_RS15745

31. UDP-N-acetylglucosamine:undecaprenylphosphate N-acetylglucosamine -1-phosphate transferase, EC 2.7.8.33
   UDP-N-acetyl-alpha-D-glucosamine(2-) + Undecaprenyl phosphate -> UMP + Undecaprenyl diphospho N-acetyl-glucosamine  (cytosol)
   Genes: HMPREF9349_RS14510

32. phospho-N-acetylmuramoyl-pentapeptide-transferase (gamma-glutamate), EC 2.7.8.13
   UDP-N-acetylmuramoyl-L-alanyl-gamma-D-glutamyl-L-lysyl-D-alanyl-D-alanine + Undecaprenyl phosphate -> Undecaprenyl-diphospho-N-acetylmuramoyl-L-alanyl-gamma-D-glutamyl-L-lysyl-D-alanyl-D-alanine + UMP  (cytosol)
   Genes: HMPREF9349_RS21850

33. UDP-N-acetylglucosamine-N-acetylmuramyl-(pentapeptide)pyrophosphoryl-undecaprenol N-acetylglucosamine transferase, EC 2.4.1.227
   Undecaprenyl-diphospho-N-acetylmuramoyl-L-alanyl-gamma-D-glutamyl-L-lysyl-D-alanyl-D-alanine + UDP-N-acetyl-alpha-D-glucosamine(2-) -> H+ + Undecaprenyl-diphospho-N-acetylmuramoyl-(N-acetylglucosamine)-L-alanyl-gamma-D-glutamyl-L-lysyl-D-alanyl-D-alanine + UDP  (cytosol)
   Genes: HMPREF9349_RS21835

34. glutamine synthetase (uaaGgla), EC 6.3.1.2
   ATP + Ammonium + Undecaprenyl-diphospho-N-acetylmuramoyl-(N-acetylglucosamine)-L-alanyl-gamma-D-glutamyl-L-lysyl-D-alanyl-D-alanine -> ADP + H+ + phosphate + Undecaprenyl-diphospho-N-acetylmuramoyl-(N-acetylglucosamine)-L-alanyl-D-isoglutaminyl-L-lysyl-D-alanyl-D-alanine  (cytosol)
   Genes: HMPREF9349_RS10760

35. Undecaprenyl diphosphate synthase, EC 2.5.1.31
   Farnesyl diphosphate + 8 Isopentenyl diphosphate -> 8 Diphosphate + Undecaprenyl diphosphate  (cytosol)
   Genes: HMPREF9349_RS08265

Genes: HMPREF9349_RS14510, HMPREF9349_RS19020, HMPREF9349_RS19025, HMPREF9349_RS20935, HMPREF9349_RS10760, HMPREF9349_RS17835, HMPREF9349_RS15735, HMPREF9349_RS01845, HMPREF9349_RS21850, HMPREF9349_RS08380, HMPREF9349_RS10920, HMPREF9349_RS13475, HMPREF9349_RS14480, HMPREF9349_RS14475, HMPREF9349_RS21860, HMPREF9349_RS21835, HMPREF9349_RS21845, HMPREF9349_RS21830, HMPREF9349_RS04735, HMPREF9349_RS15745, HMPREF9349_RS08265

Subsystem: Cell wall biosynthesis